A KEGG organism pathway
Organism: Torulaspora globosa (Eukaryotes > Fungi > Ascomycetes > Saccharomycetes)
Genes are placed on KEGG's reference pathway by orthology. The organism may not use every step.

[Reaction sequence 1]
(1) 1-Phosphatidyl-D-myo-inositol => (GlcNAc)1 (Ino-P)1. UDP-N-acetyl-D-glucosamine + 1-Phosphatidyl-D-myo-inositol <=> UDP + G00143 (R05916, EC 2.4.1.198). Catalysed by phosphatidylinositol N-acetylglucosaminyltransferase subunit A: HG536_0A08040; phosphatidylinositol N-acetylglucosaminyltransferase subunit H: HG536_0B03390; phosphatidylinositol N-acetylglucosaminyltransferase subunit C: HG536_0D01010; phosphatidylinositol N-acetylglucosaminyltransferase subunit Q: HG536_0A01370; phosphatidylinositol N-acetylglucosaminyltransferase subunit P: HG536_0A05670; phosphatidylinositol N-acetylglucosaminyltransferase ERI1 subunit: HG536_0A06760.
(2) (GlcNAc)1 (Ino-P)1 => (GlcN)1 (Ino-P)1. G00143 + H2O <=> G00144 + Acetate (R05917, EC 3.5.1.89). Catalysed by N-acetylglucosaminylphosphatidylinositol deacetylase: HG536_0H00540.
(3) (GlcN)1 (Ino-P)1 => (GlcN)1 (Ino(acyl)-P)1. G00144 + Palmitoyl-CoA <=> G00145 + CoA (R05918, EC 2.3.-.-). Catalysed by glucosaminylphosphatidylinositol acyltransferase: HG536_0F01570.
(4) (GlcN)1 (Ino(acyl)-P)1 => (GlcN)1 (Ino(acyl)-P)1 (Man)1. Dolichyl phosphate D-mannose + G00145 <=> Dolichyl phosphate + G00146 (R05919, EC 2.4.1.-). Catalysed by GPI mannosyltransferase 1 subunit M: HG536_0E04930; GPI mannosyltransferase 1 subunit X: HG536_0B00300.
(5) (GlcN)1 (Ino(acyl)-P)1 (Man)1 <=> (GlcN)1 (Ino(acyl)-P)1 (Man)2. G00146 + Dolichyl phosphate D-mannose <=> G13128 + Dolichyl phosphate (R12350, EC 2.4.1.-). Catalysed by GPI mannosyltransferase 2: HG536_0G03040; GPI mannosyltransferase 2 subunit PGA1: HG536_0D02740.
(6) (GlcN)1 (Ino(acyl)-P)1 (Man)2 <=> (GlcN)1 (Ino(acyl)-P)1 (Man)2 (EtN)1 (P)1. G13128 + Phosphatidylethanolamine <=> G00148 + 1,2-Diacyl-sn-glycerol (R12351, EC 2.7.-.-). Catalysed by GPI ethanolamine phosphate transferase 1: HG536_0B03510.
(7) (GlcN)1 (Ino(acyl)-P)1 (Man)2 (EtN)1 (P)1 => (GlcN)1 (Ino(acyl)-P)1 (Man)3 (EtN)1 (P)1. Dolichyl phosphate D-mannose + G00148 <=> Dolichyl phosphate + G00149 (R05922, EC 2.4.1.-). Catalysed by GPI mannosyltransferase 3: HG536_0A02630.
(8) (GlcN)1 (Ino(acyl)-P)1 (Man)3 (EtN)1 (P)1 => (GlcN)1 (Ino(acyl)-P)1 (Man)3 (EtN)2 (P)2. Phosphatidylethanolamine + G00149 <=> 1,2-Diacyl-sn-glycerol + G13044 (R08107, EC 2.7.-.-). Catalysed by GPI ethanolamine phosphate transferase 2/3 subunit F: HG536_0E03190; GPI ethanolamine phosphate transferase 3 subunit O: HG536_0D03790.
(9) (GlcN)1 (Ino(acyl)-P)1 (Man)3 (EtN)2 (P)2 => (GlcN)1 (Ino(acyl)-P)1 (Man)3 (EtN)3 (P)3. Phosphatidylethanolamine + G13044 <=> 1,2-Diacyl-sn-glycerol + G13152 (R12702, EC 2.7.-.-). Catalysed by GPI ethanolamine phosphate transferase 2/3 subunit F: HG536_0E03190; ethanolamine phosphate transferase 2 subunit G: HG536_0F02000.

[Reaction sequence 2 (genes listed for only part of it)]
(1) C22970 => C22971. C22970 + H2O <=> C22971 + Hexadecanoic acid (R13398, EC 3.-.-.-). Catalysed by GPI inositol-deacylase: HG536_0B06550.
(2) C22971 => C22963. C22971 + H2O <=> C22963 + Ethanolamine phosphate (R13399, EC 3.1.-.-). Catalysed by ethanolamine phosphate phosphodiesterase: HG536_0C00720, HG536_0C04650.
(3) C22963 => C22964. C22963 + H2O <=> C22964 + Unsaturated fatty acid (R13394, EC 3.1.1.-). Catalysed by post-GPI attachment to proteins factor 3: HG536_0B00900.
(4) C22964 => C22965. Reaction R13396. No gene is listed for this step.

[Further reactions]
  (GlcN)1 (Ino-P)1 => 6-(alpha-D-glucosaminyl)-1D-myo-inositol. G00144 + H2O <=> 6-(alpha-D-glucosaminyl)-1D-myo-inositol + Phosphatidate (R06623, EC 3.1.4.50). Catalysed by glycosylphosphatidylinositol phospholipase D: HG536_0F01060.
  Dolichyl phosphate D-mannose + (GlcN)1 (Ino(acyl)-P)1 (Man)3 (EtN)1 (P)1 => (GlcN)1 (Ino(acyl)-P)1 (Man)4 (EtN)1 (P)1. Dolichyl phosphate D-mannose + G00149 <=> Dolichyl phosphate + G00140 (R07129, EC 2.4.1.-). Catalysed by GPI mannosyltransferase 4: HG536_0A05050.
  (GlcN)1 (Ino(acyl)-P)1 (Man)4 (EtN)1 (P)1 + Phosphatidylethanolamine => (GlcN)1 (Ino(acyl)-P)1 (Man)4 (EtN)2 (P)2. Phosphatidylethanolamine + G00140 <=> 1,2-Diacyl-sn-glycerol + G00141 (R05923, EC 2.7.-.-). Catalysed by GPI ethanolamine phosphate transferase 2/3 subunit F: HG536_0E03190; GPI ethanolamine phosphate transferase 3 subunit O: HG536_0D03790.
  (GlcN)1 (Ino(acyl)-P)1 (Man)4 (EtN)2 (P)2 + Phosphatidylethanolamine => (GlcN)1 (Ino(acyl)-P)1 (Man)4 (EtN)3 (P)3. Phosphatidylethanolamine + G00141 <=> 1,2-Diacyl-sn-glycerol + G00151 (R05924, EC 2.7.-.-). Catalysed by GPI ethanolamine phosphate transferase 2/3 subunit F: HG536_0E03190; ethanolamine phosphate transferase 2 subunit G: HG536_0F02000.
  C22972 => Hexadecanoic acid + C22966. C22972 + H2O <=> C22966 + Hexadecanoic acid (R12687, EC 3.-.-.-). Catalysed by GPI inositol-deacylase: HG536_0B06550.
  C22966 => C22967. C22966 + H2O <=> C22967 + Unsaturated fatty acid (R13395, EC 3.1.1.-). Catalysed by post-GPI attachment to proteins factor 3: HG536_0B00900.
  Cerotoyl-CoA + C22967 => C22968. C22967 + Cerotoyl-CoA <=> C22968 + CoA (R13397). Catalysed by membrane-bound O-acyltransferase GUP1_2: HG536_0A01530.

[Other genes on the map]
  HG536_0C01930: uncharacterized protein [K05289]
  HG536_0E02640: uncharacterized protein [K05290]
  HG536_0A05630: uncharacterized protein [K05291]
  HG536_0A00690: uncharacterized protein [K05292]
  HG536_0F00370: uncharacterized protein [K05293]
  HG536_0G03450: uncharacterized protein [K27881]

The pathway described above: Glycosylphosphatidylinositol (GPI)-anchor biosynthesis - Torulaspora globosa
KEGG pathway tgb00563
Class: Metabolism > Glycan biosynthesis and metabolism

[Modules complete in this genome]
  GPI-anchor biosynthesis, core oligosaccharide (M00065)
